A KEGG organism pathway
Organism: Yersinia aleksiciae (Prokaryotes > Bacteria > Enterobacteria > Yersinia)
The steps and any description are KEGG's general ones. This genome's genes are matched to them by orthology.

Reactions:
* UDP-N-acetyl-alpha-D-glucosamine => UDP-N-acetyl-3-(1-carboxyvinyl)-D-glucosamine. Phosphoenolpyruvate + UDP-N-acetyl-alpha-D-glucosamine <=> UDP-N-acetyl-3-(1-carboxyvinyl)-D-glucosamine + Orthophosphate (R00660, EC 2.5.1.7). Catalysed by UDP-N-acetylglucosamine 1-carboxyvinyltransferase: ACZ76_06610.
* UDP-N-acetyl-3-(1-carboxyvinyl)-D-glucosamine => UDP-N-acetylmuramate. UDP-N-acetylmuramate + NAD+ <=> UDP-N-acetyl-3-(1-carboxyvinyl)-D-glucosamine + NADH + H+ (R03191, EC 1.3.1.98). Catalysed by UDP-N-acetylmuramate dehydrogenase: murB (ACZ76_07550).
* UDP-N-acetylmuramate => UDP-N-acetylmuramoyl-L-alanine. ATP + UDP-N-acetylmuramate + L-Alanine <=> ADP + Orthophosphate + UDP-N-acetylmuramoyl-L-alanine (R03193, EC 6.3.2.8). Catalysed by UDP-N-acetylmuramate--alanine ligase: ACZ76_12475.
* UDP-N-acetylmuramoyl-L-alanine => UDP-N-acetylmuramoyl-L-alanyl-D-glutamate. ATP + UDP-N-acetylmuramoyl-L-alanine + D-Glutamate <=> ADP + Orthophosphate + UDP-N-acetylmuramoyl-L-alanyl-D-glutamate (R02783, EC 6.3.2.9). Catalysed by UDP-N-acetylmuramoylalanine--D-glutamate ligase: murD (ACZ76_12460).
* UDP-N-acetylmuramoyl-L-alanyl-gamma-D-glutamyl-L-lysine + D-Alanyl-D-alanine => UDPMurNAc(oyl-L-Ala-D-gamma-Glu-L-Lys-D-Ala-D-Ala). ATP + UDP-N-acetylmuramoyl-L-alanyl-gamma-D-glutamyl-L-lysine + D-Alanyl-D-alanine <=> ADP + Orthophosphate + UDPMurNAc(oyl-L-Ala-D-gamma-Glu-L-Lys-D-Ala-D-Ala) (R04573, EC 6.3.2.10). Catalysed by UDP-N-acetylmuramoyl-tripeptide--D-alanyl-D-alanine ligase: murF (ACZ76_12450).
* UDPMurNAc(oyl-L-Ala-D-gamma-Glu-L-Lys-D-Ala-D-Ala) + di-trans,poly-cis-Undecaprenyl phosphate => MurAc(oyl-L-Ala-D-gamma-Glu-L-Lys-D-Ala-D-Ala)-diphospho-undecaprenol. UDPMurNAc(oyl-L-Ala-D-gamma-Glu-L-Lys-D-Ala-D-Ala) + di-trans,poly-cis-Undecaprenyl phosphate <=> UMP + MurAc(oyl-L-Ala-D-gamma-Glu-L-Lys-D-Ala-D-Ala)-diphospho-undecaprenol (R05629, EC 2.7.8.13). Catalysed by phospho-N-acetylmuramoyl-pentapeptide-transferase: mraY (ACZ76_12455).
* MurAc(oyl-L-Ala-D-gamma-Glu-L-Lys-D-Ala-D-Ala)-diphospho-undecaprenol => Undecaprenyl-diphospho-N-acetylmuramoyl-(N-acetylglucosamine)-L-alanyl-gamma-D-glutamyl-L-lysyl-D-alanyl-D-alanine. MurAc(oyl-L-Ala-D-gamma-Glu-L-Lys-D-Ala-D-Ala)-diphospho-undecaprenol + UDP-N-acetyl-alpha-D-glucosamine <=> Undecaprenyl-diphospho-N-acetylmuramoyl-(N-acetylglucosamine)-L-alanyl-gamma-D-glutamyl-L-lysyl-D-alanyl-D-alanine + UDP (R05662, EC 2.4.1.227). Catalysed by UDP-N-acetylglucosamine--N-acetylmuramyl-(pentapeptide) pyrophosphoryl-undecaprenol N-acetylglucosamine transferase: murG (ACZ76_12470).
* UDP-N-acetylmuramoyl-L-alanyl-D-glutamate => UDP-N-acetylmuramoyl-L-alanyl-gamma-D-glutamyl-meso-2,6-diaminopimelate. ATP + UDP-N-acetylmuramoyl-L-alanyl-D-glutamate + meso-2,6-Diaminoheptanedioate <=> ADP + Orthophosphate + UDP-N-acetylmuramoyl-L-alanyl-gamma-D-glutamyl-meso-2,6-diaminopimelate (R02788, EC 6.3.2.13). Catalysed by UDP-N-acetylmuramoyl-L-alanyl-D-glutamate--2,6-diaminopimelate ligase: murE (ACZ76_12445).
* UDP-N-acetylmuramoyl-L-alanyl-gamma-D-glutamyl-meso-2,6-diaminopimelate + D-Alanyl-D-alanine => UDP-N-acetylmuramoyl-L-alanyl-D-glutamyl-6-carboxy-L-lysyl-D-alanyl-D-alanine. ATP + UDP-N-acetylmuramoyl-L-alanyl-gamma-D-glutamyl-meso-2,6-diaminopimelate + D-Alanyl-D-alanine <=> ADP + Orthophosphate + UDP-N-acetylmuramoyl-L-alanyl-D-glutamyl-6-carboxy-L-lysyl-D-alanyl-D-alanine (R04617, EC 6.3.2.10). Catalysed by UDP-N-acetylmuramoyl-tripeptide--D-alanyl-D-alanine ligase: murF.
* UDP-N-acetylmuramoyl-L-alanyl-D-glutamyl-6-carboxy-L-lysyl-D-alanyl-D-alanine + di-trans,poly-cis-Undecaprenyl phosphate => Undecaprenyl-diphospho-N-acetylmuramoyl-L-alanyl-D-glutamyl-meso-2,6-diaminopimeloyl-D-alanyl-D-alanine. UDP-N-acetylmuramoyl-L-alanyl-D-glutamyl-6-carboxy-L-lysyl-D-alanyl-D-alanine + di-trans,poly-cis-Undecaprenyl phosphate <=> UMP + Undecaprenyl-diphospho-N-acetylmuramoyl-L-alanyl-D-glutamyl-meso-2,6-diaminopimeloyl-D-alanyl-D-alanine (R05630, EC 2.7.8.13). Catalysed by phospho-N-acetylmuramoyl-pentapeptide-transferase: mraY.
* Undecaprenyl-diphospho-N-acetylmuramoyl-L-alanyl-D-glutamyl-meso-2,6-diaminopimeloyl-D-alanyl-D-alanine => Undecaprenyl-diphospho-N-acetylmuramoyl-(N-acetylglucosamine)-L-alanyl-D-glutamyl-meso-2,6-diaminopimeloyl-D-alanyl-D-alanine. Undecaprenyl-diphospho-N-acetylmuramoyl-L-alanyl-D-glutamyl-meso-2,6-diaminopimeloyl-D-alanyl-D-alanine + UDP-N-acetyl-alpha-D-glucosamine <=> Undecaprenyl-diphospho-N-acetylmuramoyl-(N-acetylglucosamine)-L-alanyl-D-glutamyl-meso-2,6-diaminopimeloyl-D-alanyl-D-alanine + UDP (R05032, EC 2.4.1.227). Catalysed by UDP-N-acetylglucosamine--N-acetylmuramyl-(pentapeptide) pyrophosphoryl-undecaprenol N-acetylglucosamine transferase: murG.
* UDP-N-acetyl-3-(1-carboxyvinyl)-D-glucosamine => UDP-N-acetylmuramate. UDP-N-acetylmuramate + NADP+ <=> UDP-N-acetyl-3-(1-carboxyvinyl)-D-glucosamine + NADPH + H+ (R03192, EC 1.3.1.98). Catalysed by UDP-N-acetylmuramate dehydrogenase: murB.
* D-Alanine <=> D-Alanyl-D-alanine. ATP + 2 D-Alanine <=> ADP + Orthophosphate + D-Alanyl-D-alanine (R01150, EC 6.3.2.4). Catalysed by D-alanine-D-alanine ligase: ddl (ACZ76_12480).
* trans,trans-Farnesyl diphosphate => di-trans,poly-cis-Undecaprenyl diphosphate. trans,trans-Farnesyl diphosphate + 8 Isopentenyl diphosphate <=> di-trans,poly-cis-Undecaprenyl diphosphate + 8 Diphosphate (R06447, EC 2.5.1.31). Catalysed by undecaprenyl diphosphate synthase: ACZ76_04625.
* di-trans,poly-cis-Undecaprenyl diphosphate => di-trans,poly-cis-Undecaprenyl phosphate. di-trans,poly-cis-Undecaprenyl diphosphate + H2O <=> di-trans,poly-cis-Undecaprenyl phosphate + Orthophosphate (R05627, EC 3.6.1.27). Catalysed by undecaprenyl-diphosphatase: ACZ76_06285; undecaprenyl-diphosphatase: ACZ76_16255.

Other genes on the map:
* mtgA (ACZ76_06535): peptidoglycan transglycosylase [K03814; EC 2.4.99.28]
* mrcA (ACZ76_08065): penicillin-binding protein 1A [K05366; EC 2.4.99.28, 3.4.16.4]
* mrcB (ACZ76_12760): bifunctional glycosyl transferase/transpeptidase [K05365; EC 2.4.99.28, 3.4.16.4]
* ACZ76_03765: penicillin-binding protein 1C [K05367; EC 2.4.99.28]
* ACZ76_14610: penicillin-binding protein 2 [K05515; EC 3.4.16.4]
* ACZ76_12440: cell division protein FtsI [K03587; EC 3.4.16.4]
* ACZ76_00315: cell division protein FtsI [K03587; EC 3.4.16.4]
* ACZ76_14595: D-alanyl-D-alanine carboxypeptidase [K07258; EC 3.4.16.4]
* ACZ76_16230: D-alanyl-D-alanine carboxypeptidase [K07258; EC 3.4.16.4]
* ACZ76_11415: D-alanyl-D-alanine carboxypeptidase [K07259; EC 3.4.16.4, 3.4.21.-]

The pathway described above: Peptidoglycan biosynthesis - Yersinia aleksiciae
KEGG pathway yak00550
Class: Metabolism > Glycan biosynthesis and metabolism

Peptidoglycan is a macromolecule made of long aminosugar strands cross-linked by short peptides. It forms the cell wall in bacteria surrounding the cytoplasmic membrane. The glycan strands are typically comprised of repeating N-acetylglucosamine (GlcNAc) and N-acetylmuramic acid (MurNAc) disaccharides. Each MurNAc is linked to a peptide of three to five amino acid residues. Disaccharide subunits are first assembled on the cytoplasmic side of the bacterial membrane on a polyisoprenoid anchor (lipid I and II). Polymerization of disaccharide subunits by transglycosylases and cross-linking of glycan strands by transpeptidases occur on the other side of the membrane. Bacterial cell wall biosynthesis inhibitors form a major class of antibiotics.
